# Fructose and mannose metabolism - Sulfuritalea hydrogenivorans
KEGG pathway shd00051
Organism: Sulfuritalea hydrogenivorans (Prokaryotes > Bacteria > Betaproteobacteria > Sulfuritalea)
Projected from a reference pathway through KEGG orthologs, so not all of it need apply to this organism.
Class: Metabolism > Carbohydrate metabolism

## GDP-Man biosynthesis, Fru-6P => GDP-Man (module M01000, complete in this genome)
Step 1: D-Fructose 6-phosphate <=> D-Mannose 6-phosphate. D-Mannose 6-phosphate <=> D-Fructose 6-phosphate (R00772, EC 5.3.1.8). Catalysed by mannose-1-phosphate guanylyltransferase / mannose-6-phosphate isomerase: SUTH_03390.
Step 2: D-Mannose 6-phosphate <=> D-Mannose 1-phosphate (R01818, EC 5.4.2.8). Catalysed by phosphomannomutase / phosphoglucomutase: pgm (SUTH_00809).
Step 3: D-Mannose 1-phosphate => GDP-mannose. GTP + D-Mannose 1-phosphate <=> Diphosphate + GDP-mannose (R00885, EC 2.7.7.13). Catalysed by mannose-1-phosphate guanylyltransferase / mannose-6-phosphate isomerase: SUTH_03390.

## GDP-L-Fuc biosynthesis, GDP-Man => GDP-L-Fuc (module M01016, complete in this genome)
Step 1: GDP-mannose => GDP-4-dehydro-6-deoxy-D-mannose. GDP-mannose <=> GDP-4-dehydro-6-deoxy-D-mannose + H2O (R00888, EC 4.2.1.47). Catalysed by GDPmannose 4,6-dehydratase: SUTH_03389.
Step 2: GDP-4-dehydro-6-deoxy-D-mannose => GDP-L-fucose. GDP-L-fucose + NADP+ <=> GDP-4-dehydro-6-deoxy-D-mannose + NADPH + H+ (R05692, EC 1.1.1.271). Catalysed by GDP-L-fucose synthase: SUTH_03388.

## Further reactions
* D-Fructose => D-Fructose 6-phosphate. ATP + D-Fructose <=> ADP + D-Fructose 6-phosphate (R00760, EC 2.7.1.4). Catalysed by fructokinase: SUTH_00136.
* D-Fructose 6-phosphate => D-Fructose 1,6-bisphosphate. ATP + D-Fructose 6-phosphate <=> ADP + D-Fructose 1,6-bisphosphate (R00756, EC 2.7.1.11). Catalysed by ATP-dependent phosphofructokinase / diphosphate-dependent phosphofructokinase: SUTH_01106, SUTH_01107.
* D-Fructose 1,6-bisphosphate => D-Fructose 6-phosphate. D-Fructose 1,6-bisphosphate + H2O <=> D-Fructose 6-phosphate + Orthophosphate (R00762, EC 3.1.3.11). Catalysed by fructose-1,6-bisphosphatase I / sedoheptulose-1,7-bisphosphatase: cbbF (SUTH_00761); fructose-1,6-bisphosphatase I: SUTH_03057.
* D-Fructose 6-phosphate <=> D-Fructose 1,6-bisphosphate. Diphosphate + D-Fructose 6-phosphate <=> Orthophosphate + D-Fructose 1,6-bisphosphate (R00764, EC 2.7.1.90). Catalysed by ATP-dependent phosphofructokinase / diphosphate-dependent phosphofructokinase: SUTH_01106, SUTH_01107.
* D-Fructose 1,6-bisphosphate <=> D-Glyceraldehyde 3-phosphate. D-Fructose 1,6-bisphosphate <=> Glycerone phosphate + D-Glyceraldehyde 3-phosphate (R01068, EC 4.1.2.13). Catalysed by fructose-bisphosphate aldolase, class II: SUTH_00767.
* D-Glyceraldehyde 3-phosphate <=> Glycerone phosphate (R01015, EC 5.3.1.1). Catalysed by triosephosphate isomerase (TIM): SUTH_01375.
* D-Fructose 1-phosphate <=> Glycerone phosphate + D-Glyceraldehyde (R02568, EC 4.1.2.13). Catalysed by fructose-bisphosphate aldolase, class II: SUTH_00767.
* D-Mannose => D-Mannose 6-phosphate. Protein N(pi)-phospho-L-histidine + D-Mannose <=> Protein histidine + D-Mannose 6-phosphate (R02630, EC 2.7.1.191). Catalysed by mannose PTS system EIIA component: SUTH_03512.
* 2,4-Diketo-3-deoxy-L-fuconate => (S)-Lactate. 2,4-Diketo-3-deoxy-L-fuconate + H2O <=> (S)-Lactate + Pyruvate (R10691, EC 3.7.1.26). Catalysed by 2,4-didehydro-3-deoxy-L-rhamnonate hydrolase: SUTH_02745.

## Modules complete in this genome
* GDP-L-Fuc biosynthesis, GDP-Man => GDP-L-Fuc (M01016)
* GDP-Man biosynthesis, Fru-6P => GDP-Man (M01000)
